Integrated stress response (ISR) signaling pathway - Staphylococcus shinii
KEGG pathway spsd04156
Organism: Staphylococcus shinii (Prokaryotes > Bacteria > Bacilli > Staphylococcus)
Projected from a reference pathway through KEGG orthologs, so not all of it need apply to this organism.
Only part of this genome's gene assignments is listed here.
Class: Cellular Processes > Cell growth and death

Genes:
- dnaK (JMB28_06790): molecular chaperone DnaK [K04043]
- groL (JMB28_04985): chaperonin GroEL [K04077; EC 5.6.1.7]
